# Cell cycle organisation > cell cycle control > cyclin-dependent regulation > cyclin activities > cyclin (CYCC)

Organism: Phyllostachys edulis
Source: MapMan bin assignment (PLAZA 5.0)

Genes assigned to this bin (2):
- PH02Gene12666
- PH02Gene30773

Identifier: 13.1.1.1.3
Parent bin: Cell cycle organisation > cell cycle control > cyclin-dependent regulation > cyclin activities
